Steroid biosynthesis - Pteronotus mesoamericanus (Parnell's mustached bat)
KEGG pathway ppam00100
Organism: Pteronotus mesoamericanus (Parnell's mustached bat) (Eukaryotes > Animals > Mammals > Chiroptera)
Genes are placed on KEGG's reference pathway by orthology. The organism may not use every step.
Class: Metabolism > Lipid metabolism

Cholesterol biosynthesis, FPP => cholesterol (module M00101, complete in this genome)
Step 1: trans,trans-Farnesyl diphosphate => Presqualene diphosphate. 2 trans,trans-Farnesyl diphosphate <=> Diphosphate + Presqualene diphosphate (R00702, EC 2.5.1.21). Catalysed by farnesyl-diphosphate farnesyltransferase: FDFT1 (129072552).
Step 2: Presqualene diphosphate => Squalene. Presqualene diphosphate + NADPH + H+ <=> Diphosphate + Squalene + NADP+ (R02872, EC 2.5.1.21). Catalysed by farnesyl-diphosphate farnesyltransferase: FDFT1.
Step 3: Squalene => (S)-2,3-Epoxysqualene. Squalene + Oxygen + [Reduced NADPH---hemoprotein reductase] <=> (S)-2,3-Epoxysqualene + [Oxidized NADPH---hemoprotein reductase] + H2O (R02874, EC 1.14.14.17). Catalysed by squalene monooxygenase: SQLE (129084323).
Step 4: (S)-2,3-Epoxysqualene <=> Lanosterol (R03199, EC 5.4.99.7). Catalysed by lanosterol synthase: LSS (129075266).
Step 5: Lanosterol => 4,4-Dimethyl-5alpha-cholesta-8,14,24-trien-3beta-ol. Lanosterol + 3 [Reduced NADPH---hemoprotein reductase] + 3 Oxygen <=> 4,4-Dimethyl-5alpha-cholesta-8,14,24-trien-3beta-ol + Formate + 3 [Oxidized NADPH---hemoprotein reductase] + 4 H2O (R05640, EC 1.14.14.154). Catalysed by sterol 14alpha-demethylase: 129062902.
Step 6: 4,4-Dimethyl-5alpha-cholesta-8,14,24-trien-3beta-ol => 14-Demethyllanosterol. 14-Demethyllanosterol + NADP+ <=> 4,4-Dimethyl-5alpha-cholesta-8,14,24-trien-3beta-ol + NADPH + H+ (R05639, EC 1.3.1.70). Catalysed by Delta14-sterol reductase: TM7SF2 (129068588); Delta14-sterol reductase (lamin-B receptor): LBR (129073002).
Step 7: 14-Demethyllanosterol => 4alpha-Methylzymosterol-4-carboxylate. 14-Demethyllanosterol + 6 Ferrocytochrome b5 + 3 Oxygen + 6 H+ <=> 4alpha-Methylzymosterol-4-carboxylate + 6 Ferricytochrome b5 + 4 H2O (R07509, EC 1.14.18.9). Catalysed by methylsterol monooxygenase: MSMO1 (129088393).
Step 8: 4alpha-Methylzymosterol-4-carboxylate => 3-Keto-4-methylzymosterol. 4alpha-Methylzymosterol-4-carboxylate + NADP+ <=> 3-Keto-4-methylzymosterol + NADPH + H+ + CO2 (R07494, EC 1.1.1.170). Catalysed by sterol-4alpha-carboxylate 3-dehydrogenase (decarboxylating): NSDHL (129077398).
Step 9: 3-Keto-4-methylzymosterol => 4alpha-Methylzymosterol. 3-Keto-4-methylzymosterol + NADPH + H+ <=> 4alpha-Methylzymosterol + NADP+ (R07495, EC 1.1.1.270). Catalysed by 17beta-estradiol 17-dehydrogenase / 3beta-hydroxysteroid 3-dehydrogenase: HSD17B7 (129081919).
Step 10: 4alpha-Methylzymosterol => 4alpha-Carboxy-5alpha-cholesta-8,24-dien-3beta-ol. 4alpha-Methylzymosterol + 6 Ferrocytochrome b5 + 3 Oxygen + 6 H+ <=> 4alpha-Carboxy-5alpha-cholesta-8,24-dien-3beta-ol + 6 Ferricytochrome b5 + 4 H2O (R12403, EC 1.14.18.9). Catalysed by methylsterol monooxygenase: MSMO1.
Step 11: 4alpha-Carboxy-5alpha-cholesta-8,24-dien-3beta-ol => Zymosterone. 4alpha-Carboxy-5alpha-cholesta-8,24-dien-3beta-ol + NADP+ <=> Zymosterone + NADPH + H+ + CO2 (R12404, EC 1.1.1.170). Catalysed by sterol-4alpha-carboxylate 3-dehydrogenase (decarboxylating): NSDHL.
Step 12: Zymosterone => Zymosterol. Zymosterone + NADPH + H+ <=> Zymosterol + NADP+ (R12405, EC 1.1.1.270). Catalysed by 17beta-estradiol 17-dehydrogenase / 3beta-hydroxysteroid 3-dehydrogenase: HSD17B7.
Step 13: Zymosterol <=> 5alpha-Cholest-8-en-3beta-ol. Zymosterol + NADPH + H+ <=> 5alpha-Cholest-8-en-3beta-ol + NADP+ (R07498, EC 1.3.1.72). Catalysed by Delta24-sterol reductase: DHCR24 (129070648).
Step 14: 5alpha-Cholest-8-en-3beta-ol => Lathosterol. Lathosterol <=> 5alpha-Cholest-8-en-3beta-ol (R03353, EC 5.3.3.5). Catalysed by cholestenol Delta-isomerase: EBP (129065129).
Step 15: Lathosterol => 7-Dehydrocholesterol. Lathosterol + 2 Ferrocytochrome b5 + Oxygen + 2 H+ <=> 7-Dehydrocholesterol + 2 Ferricytochrome b5 + 2 H2O (R07215, EC 1.14.19.20). Catalysed by Delta7-sterol 5-desaturase: SC5D (129081955).
Step 16: 7-Dehydrocholesterol => Cholesterol. Cholesterol + NAD+ <=> 7-Dehydrocholesterol + NADH + H+ (R01451, EC 1.3.1.21). Catalysed by 7-dehydrocholesterol reductase: DHCR7 (129068508). Alternatively: Cholesterol + NADP+ <=> 7-Dehydrocholesterol + NADPH + H+ (R01456, EC 1.3.1.21). Catalysed by 7-dehydrocholesterol reductase: DHCR7.

Cholecalciferol biosynthesis (module M00103, complete in this genome)
Step 1: 7-Dehydrocholesterol => Vitamin D3. 7-Dehydrocholesterol + hn <=> Vitamin D3 (R03311). Non-enzymatic.
Step 2: Vitamin D3 => Calcidiol. Calcidiol + [Oxidized NADPH---hemoprotein reductase] + H2O <=> Vitamin D3 + [Reduced NADPH---hemoprotein reductase] + Oxygen (R03611, EC 1.14.14.24). Catalysed by vitamin D 25-hydroxylase: 129080777.
Step 3: Calcidiol => Calcitriol. Calcidiol + 2 Reduced adrenal ferredoxin + 2 H+ + Oxygen <=> Calcitriol + Oxidized adrenal ferredoxin + H2O (R03610, EC 1.14.15.18). Catalysed by calcidiol 1-monooxygenase (25-hydroxyvitamin D3 1alpha-hydroxylase): 129076031.

Further reactions
- Obtusifoliol => 4alpha-Methyl-5alpha-ergosta-8,14,24(28)-trien-3beta-ol. Obtusifoliol + 3 [Reduced NADPH---hemoprotein reductase] + 3 Oxygen <=> 4alpha-Methyl-5alpha-ergosta-8,14,24(28)-trien-3beta-ol + Formate + 3 [Oxidized NADPH---hemoprotein reductase] + 4 H2O (R05731, EC 1.14.14.154). Catalysed by sterol 14alpha-demethylase: 129062902.
- 4alpha-Methyl-5alpha-ergosta-8,14,24(28)-trien-3beta-ol => 4alpha-Methylfecosterol. 4alpha-Methyl-5alpha-ergosta-8,14,24(28)-trien-3beta-ol + NADPH + H+ <=> 4alpha-Methylfecosterol + NADP+ (R07483, EC 1.3.1.70). Catalysed by Delta14-sterol reductase: TM7SF2.
- 4alpha-Methylfecosterol <=> 24-Methylenelophenol (R07484, EC 5.3.3.5). Catalysed by cholestenol Delta-isomerase: EBP.
- Delta7-Avenasterol => 5-Dehydroavenasterol. Delta7-Avenasterol + 2 Ferrocytochrome b5 + Oxygen + 2 H+ <=> 5-Dehydroavenasterol + 2 Ferricytochrome b5 + 2 H2O (R07486, EC 1.14.19.20). Catalysed by Delta7-sterol 5-desaturase: SC5D.
- 5-Dehydroavenasterol <=> Isofucosterol (R07487, EC 1.3.1.21). Catalysed by 7-dehydrocholesterol reductase: DHCR7.
- Isofucosterol => beta-Sitosterol. Isofucosterol + NADPH + H+ <=> beta-Sitosterol + NADP+ (R07488, EC 1.3.1.-). Catalysed by Delta24-sterol reductase: DHCR24.
- Episterol => 5-Dehydroepisterol. Episterol + 2 Ferrocytochrome b5 + Oxygen + 2 H+ <=> 5-Dehydroepisterol + 2 Ferricytochrome b5 + 2 H2O (R07491, EC 1.14.19.20). Catalysed by Delta7-sterol 5-desaturase: SC5D.
- 5-Dehydroepisterol <=> 24-Methylenecholesterol (R07492, EC 1.3.1.21). Catalysed by 7-dehydrocholesterol reductase: DHCR7.
- 24-Methylenecholesterol => Campesterol. 24-Methylenecholesterol + NADPH + H+ <=> Campesterol + NADP+ (R07493, EC 1.3.1.-). Catalysed by Delta24-sterol reductase: DHCR24.
- Episterol => 5,7,24(28)-Ergostatrienol. Episterol + 2 Ferrocytochrome b5 + Oxygen + 2 H+ <=> 5,7,24(28)-Ergostatrienol + 2 Ferricytochrome b5 + 2 H2O (R07505). Catalysed by Delta7-sterol 5-desaturase: SC5D.
- 24-Methylenecholesterol => 24-epi-Campesterol. 24-Methylenecholesterol + NADPH + H+ <=> 24-epi-Campesterol + NADP+ (R11096, EC 1.3.1.-). Catalysed by Delta24-sterol reductase: DHCR24.
- Lanosterol <=> 24,25-Dihydrolanosterol. Lanosterol + NADPH + H+ <=> 24,25-Dihydrolanosterol + NADP+ (R03689, EC 1.3.1.72). Catalysed by Delta24-sterol reductase: DHCR24.
- Lanosterol => 4,4-Dimethyl-5alpha-cholesta-8,14,24-trien-3beta-ol. Lanosterol + 6 Reduced ferredoxin + 6 H+ + 3 Oxygen <=> 4,4-Dimethyl-5alpha-cholesta-8,14,24-trien-3beta-ol + Formate + 6 Oxidized ferredoxin + 4 H2O (R12323, EC 1.14.15.36). Catalysed by sterol 14alpha-demethylase: 129062902.
- 14-Demethyllanosterol <=> 4,4-Dimethyl-5alpha-cholesta-8-en-3beta-ol. 14-Demethyllanosterol + NADPH + H+ <=> 4,4-Dimethyl-5alpha-cholesta-8-en-3beta-ol + NADP+ (R07499, EC 1.3.1.72). Catalysed by Delta24-sterol reductase: DHCR24.
- Zymosterol <=> 5alpha-Cholesta-7,24-dien-3beta-ol (R04804, EC 5.3.3.5). Catalysed by cholestenol Delta-isomerase: EBP.
- 7-Dehydrodesmosterol <=> 7-Dehydrocholesterol. 7-Dehydrodesmosterol + NADPH + H+ <=> 7-Dehydrocholesterol + NADP+ (R07507, EC 1.3.1.72). Catalysed by Delta24-sterol reductase: DHCR24.
- Lathosterol <=> 5alpha-Cholesta-7,24-dien-3beta-ol. Lathosterol + NADP+ <=> 5alpha-Cholesta-7,24-dien-3beta-ol + NADPH + H+ (R05703, EC 1.3.1.72). Catalysed by Delta24-sterol reductase: DHCR24.
- Cholesterol <=> Desmosterol. Cholesterol + NADP+ <=> Desmosterol + H+ + NADPH (R01457, EC 1.3.1.72). Catalysed by Delta24-sterol reductase: DHCR24.
- Cholesterol <=> Cholesterol ester. Acyl-CoA + Cholesterol <=> CoA + Cholesterol ester (R01461, EC 2.3.1.26). Catalysed by sterol O-acyltransferase: SOAT1 (129082004), SOAT2 (129084819).
- Cholesterol ester => Cholesterol. Cholesterol ester + H2O <=> Cholesterol + Fatty acid (R01462, EC 3.1.1.13). Catalysed by lysosomal acid lipase/cholesteryl ester hydrolase: LIPA (129069995); bile salt-stimulated lipase: CEL (129079559).
- Calcidiol => Secalciferol. Calcidiol + 2 Reduced adrenal ferredoxin + 2 H+ + Oxygen <=> Secalciferol + 2 Oxidized adrenal ferredoxin + H2O (R09516, EC 1.14.15.16). Catalysed by vitamin D3 24-hydroxylase: 129070417.
- Calcitriol => Calcitetrol. Calcitriol + 2 Reduced adrenal ferredoxin + 2 H+ + Oxygen <=> Calcitetrol + 2 Oxidized adrenal ferredoxin + H2O (R09515, EC 1.14.15.16). Catalysed by vitamin D3 24-hydroxylase: 129070417.

Modules complete in this genome
- Cholecalciferol biosynthesis (M00103)
- Cholesterol biosynthesis, FPP => cholesterol (M00101)
